Organism: Oryza sativa Kitaake
Source: MapMan bin assignment (PLAZA 5.0)

Subgroup 1 (6):
OsKitaake03g143900, OsKitaake03g167500, OsKitaake07g275200, OsKitaake07g283500, OsKitaake12g054600, OsKitaake12g205100

Hydrolysis activating (2):
OsKitaake06g268000 OsKitaake09g055700

Recycling (6):
OsKitaake02g379000 OsKitaake03g270600 OsKitaake06g143800 OsKitaake10g083600 OsKitaake12g135200 OsKitaake12g213500

Subgroup 4 (1):
OsKitaake11g113900

Kinase (1):
OsKitaake04g180900

Kinase co-activator (1):
OsKitaake03g318500

Kinase regulator (1):
OsKitaake02g392300

MapMan bin: Protein biosynthesis > translation initiation > Pre-Initiation Complex (PIC) module > eIF2 Met-tRNA binding factor activity
Identifier: 17.4.1.2
Parent bin: Protein biosynthesis > translation initiation > Pre-Initiation Complex (PIC) module
Child terms with annotated genes: Protein biosynthesis > translation initiation > Pre-Initiation Complex (PIC) module > eIF2 Met-tRNA binding factor activity > eIF2 Met-tRNA binding factor complex (6); Protein biosynthesis > translation initiation > Pre-Initiation Complex (PIC) module > eIF2 Met-tRNA binding factor activity > eIF2-GTP hydrolysis activating factor (eIF5) (2); Protein biosynthesis > translation initiation > Pre-Initiation Complex (PIC) module > eIF2 Met-tRNA binding factor activity > eIF2-GDP recycling complex (eIF2B) (6); Protein biosynthesis > translation initiation > Pre-Initiation Complex (PIC) module > eIF2 Met-tRNA binding factor activity > eIF2-regulatory factor (eIF5C) (1); Protein biosynthesis > translation initiation > Pre-Initiation Complex (PIC) module > eIF2 Met-tRNA binding factor activity > eIF2-alpha kinase (GCN2) (1); Protein biosynthesis > translation initiation > Pre-Initiation Complex (PIC) module > eIF2 Met-tRNA binding factor activity > eIF2-alpha kinase co-activator (ILITHYIA/GCN1) (1); Protein biosynthesis > translation initiation > Pre-Initiation Complex (PIC) module > eIF2 Met-tRNA binding factor activity > eIF2-alpha kinase regulator (GCN20) (1)
